Organism: Campylobacter blaseri. Proteins placed by automatic annotation (unreviewed entries).

Sub-pathway: FMN from riboflavin (ATP route)
Step 1 of 1: riboflavin kinase (EC 2.7.1.26); FAD synthase (EC 2.7.7.2). Genes: CQ405_02150 (A0A2P8R234)
  riboflavin + ATP = FMN + ADP + H(+) [RHEA:14357]
  FMN + ATP + H(+) = FAD + diphosphate [RHEA:17237]

Pathway: FMN biosynthesis (cofactor biosynthesis) in Campylobacter blaseri.
